# Microbacterium sp. F51-2R

Carbohydrate-active enzymes of this genome, by CAZy family (locus or protein name [GenBank protein]).
Taxonomy ID: 3445777
Lineage: cellular organisms; Bacteria; Bacillati; Actinomycetota; Actinomycetes; Micrococcales; Microbacteriaceae; Microbacterium; unclassified Microbacterium
Glycoside Hydrolases (GH) in 93 proteins; GlycosylTransferases (GT) in 53 proteins; Polysaccharide Lyases (PL) in 1 proteins; Carbohydrate Esterases (CE) in 2 proteins; Carbohydrate-Binding Modules (CBM) in 17 proteins

GH1
  ACSBPH_11105 [XZF90350.1]
  ACSBPH_07125 [XZF92888.1]
  ACSBPH_01405 [XZF91818.1]
  ACSBPH_09325 [XZF90017.1]
  ACSBPH_01005 [XZF91742.1]
GH2
  ACSBPH_08600 [XZF93170.1]
  ACSBPH_08085 (UidA) [XZF93074.1]
GH3
  ACSBPH_09510 [XZF90052.1]
  ACSBPH_08030 [XZF93063.1]
  ACSBPH_04230 [XZF92343.1]
  ACSBPH_01060 [XZF91753.1]
  ACSBPH_11900 [XZF90495.1]
  ACSBPH_12450 (fragment) [XZF90600.1]
  ACSBPH_11370 [XZF90400.1]
  ACSBPH_08655 [XZF93272.1]
GH4
  ACSBPH_11760 [XZF90470.1]
GH6
  ACSBPH_12985 [XZF90704.1]
GH10
  ACSBPH_03460 [XZF92201.1]
GH13
  ACSBPH_02010 [XZF93225.1]
  ACSBPH_10515 (TreS) [XZF93291.1]
  ACSBPH_12365 [XZF90584.1]
  ACSBPH_07390 [XZF92939.1]
  ACSBPH_16570 [XZF91380.1]
  ACSBPH_02140 (TreY) [XZF91955.1]
  ACSBPH_12330 [XZF90578.1]
  ACSBPH_02135 (TreZ) [XZF91954.1]
  ACSBPH_11035 [XZF90336.1]
  ACSBPH_06685 [XZF92806.1]
GH13+CBM48+GH13
  ACSBPH_08850 (PulA) [XZF93216.1]
GH15
  ACSBPH_09900 [XZF90124.1]
GH16
  ACSBPH_11375 [XZF90401.1]
GH20
  ACSBPH_14040 [XZF90901.1]
GH26
  ACSBPH_00820 (OpgC) [XZF91708.1]
GH29+CBM32
  ACSBPH_16515 [XZF91369.1]
GH30+CBM13
  ACSBPH_12215 [XZF90555.1]
GH31
  ACSBPH_07130 (YicI) [XZF92889.1]
GH35
  ACSBPH_09520 [XZF90054.1]
  ACSBPH_12190 [XZF90550.1]
GH36
  ACSBPH_12320 [XZF90576.1]
  ACSBPH_04345 [XZF92364.1]
GH42
  ACSBPH_08500 [XZF93153.1]
GH43
  ACSBPH_16535 [XZF91373.1]
  ACSBPH_09515 [XZF90053.1]
  ACSBPH_07550 [XZF92970.1]
  ACSBPH_07545 [XZF92969.1]
  ACSBPH_07560 [XZF92972.1]
  ACSBPH_08280 [XZF93111.1]
  ACSBPH_16530 [XZF91372.1]
  ACSBPH_12030 [XZF90519.1]
  ACSBPH_03730 [XZF92250.1]
  ACSBPH_12300 [XZF90572.1]
  ACSBPH_07555 [XZF92971.1]
  ACSBPH_07480 [XZF92956.1]
GH43+CBM22+CBM91
  ACSBPH_08270 [XZF93109.1]
GH43+CBM91
  ACSBPH_04335 (fragment) [XZF92362.1]
  ACSBPH_08660 [XZF93180.1]
GH43+GH43
  ACSBPH_07925 [XZF93042.1]
GH51
  ACSBPH_08205 (ArfA) [XZF93096.1]
  ACSBPH_08260 (fragment) [XZF93107.1]
GH55
  ACSBPH_16590 [XZF91384.1]
GH59
  ACSBPH_12295 [XZF90571.1]
GH65
  ACSBPH_05795 [XZF92639.1]
GH78
  ACSBPH_11935 [XZF90502.1]
  ACSBPH_11910 [XZF90497.1]
  ACSBPH_08060 [XZF93069.1]
  ACSBPH_04215 [XZF92340.1]
  ACSBPH_08665 [XZF93181.1]
  ACSBPH_11945 [XZF90503.1]
  ACSBPH_07720 [XZF93003.1]
  ACSBPH_09270 [XZF90009.1]
  ACSBPH_08040 [XZF93065.1]
  ACSBPH_09230 [XZF90001.1]
GH84
  ACSBPH_11785 [XZF90475.1]
GH88
  ACSBPH_12260 [XZF90564.1]
GH106
  ACSBPH_16455 [XZF91359.1]
  ACSBPH_09500 [XZF90050.1]
GH121
  ACSBPH_03745 [XZF92253.1]
GH127
  ACSBPH_10220 [XZF90185.1]
  ACSBPH_07730 [XZF93005.1]
GH130
  ACSBPH_13940 [XZF90882.1]
GH146
  ACSBPH_07540 [XZF92968.1]
  ACSBPH_07575 [XZF92975.1]
GH154
  ACSBPH_12235 [XZF90559.1]
GH175
  ACSBPH_07690 [XZF92997.1]
GHnc
  ACSBPH_16215 [XZF91311.1]
  ACSBPH_13815 [XZF90857.1]
  ACSBPH_05075 [XZF92504.1]
GT1
  ACSBPH_02675 [XZF92057.1]
  ACSBPH_07300 [XZF92921.1]
GT2
  ACSBPH_06120 [XZF92700.1]
  ACSBPH_12975 [XZF90702.1]
  ACSBPH_14665 [XZF91018.1]
  ACSBPH_16605 [XZF91387.1]
  ACSBPH_00825 (fragment) [XZF93218.1]
  ACSBPH_14690 [XZF91023.1]
  ACSBPH_14640 [XZF91013.1]
  ACSBPH_03280 [XZF92168.1]
  ACSBPH_14735 [XZF91032.1]
  ACSBPH_11635 (fragment) [XZF90447.1]
  ACSBPH_14730 [XZF91031.1]
  ACSBPH_11660 [XZF93300.1]
  ACSBPH_13065 [XZF90720.1]
  ACSBPH_00970 [XZF91735.1]
  ACSBPH_14710 [XZF91027.1]
  ACSBPH_11645 [XZF90449.1]
  ACSBPH_11640 [XZF90448.1]
  ACSBPH_11465 [XZF90418.1]
  ACSBPH_02940 [XZF92105.1]
GT4
  ACSBPH_13070 [XZF90721.1]
  ACSBPH_11630 [XZF90446.1]
  ACSBPH_13055 [XZF90718.1]
  ACSBPH_11685 [XZF90455.1]
  ACSBPH_17375 (GlgA) [XZF91530.1]
  ACSBPH_11690 [XZF90456.1]
  ACSBPH_09965 [XZF90137.1]
  ACSBPH_14685 [XZF91022.1]
  ACSBPH_11705 [XZF90459.1]
  ACSBPH_09960 [XZF90136.1]
  ACSBPH_07860 [XZF93030.1]
  ACSBPH_11680 [XZF90454.1]
  ACSBPH_13370 [XZF90775.1]
  ACSBPH_13080 (fragment) [XZF90723.1]
  ACSBPH_12775 [XZF90663.1]
  ACSBPH_07295 [XZF92920.1]
  ACSBPH_14695 [XZF91024.1]
GT4+GT2
  ACSBPH_11700 [XZF90458.1]
GT20
  ACSBPH_02600 [XZF92043.1]
GT28
  ACSBPH_16870 [XZF93332.1]
GT35
  ACSBPH_16690 [XZF93329.1]
GT39
  ACSBPH_03925 [XZF92287.1]
GT51
  ACSBPH_05705 [XZF92623.1]
GT87
  ACSBPH_11575 [XZF90435.1]
GT94
  ACSBPH_13105 [XZF90728.1]
GT119
  ACSBPH_16865 (FtsW) [XZF91436.1]
  ACSBPH_10755 [XZF90283.1]
GTnc
  ACSBPH_14760 [XZF91037.1]
  ACSBPH_14675 [XZF91020.1]
  ACSBPH_14590 [XZF91003.1]
  ACSBPH_13075 [XZF90722.1]
PL33
  ACSBPH_12230 [XZF90558.1]
CE7
  ACSBPH_08155 [XZF93087.1]
CE9
  ACSBPH_14035 [XZF90900.1]
CBM13
  ACSBPH_16540 [XZF91374.1]
CBM22+GH43+CBM6
  ACSBPH_08005 [XZF93058.1]
  ACSBPH_08265 [XZF93108.1]
CBM48+GH13
  ACSBPH_02145 (GlgX) [XZF91956.1]
  ACSBPH_02015 (GlgB) [XZF91931.1]
  ACSBPH_02005 (GlgX) [XZF91930.1]
CBM50
  ACSBPH_15910 [XZF91258.1]
CBM50+CBM50+CBM50+GH184
  ACSBPH_16810 [XZF93330.1]